One subsystem of EMBL GEMs Streptobacillus notomytis KWG2, a genome-scale metabolic model of Streptobacillus notomytis KWG2: 16 reactions and 13 genes.
The model file names no subsystems; reactions are grouped by the subsystem or pathway that their identifiers have in BiGG, VMH, KEGG or MetaCyc, so a group may be only a fragment of its pathway.

reaction | equation | compartment | EC | gene rule | PMID
Adenylosuccinate synthase | L-Aspartate + GTP + IMP => N6-(1,2-Dicarboxyethyl)-AMP + GDP + 2 H+ + Phosphate | cytosol | 6.3.4.4 | WP_073507929.1 | -
Adenylsuccinate lyase | N6-(1,2-Dicarboxyethyl)-AMP <=> AMP + Fumarate | cytosol | 4.3.2.2 | WP_073507930.1 | -
Adenylosuccinate lyase | (S)-2-[5-Amino-1-(5-phospho-D-ribosyl)imidazole-4-carboxamido]succinate <=> 5-Amino-1-(5-Phospho-D-ribosyl)imidazole-4-carboxamide + Fumarate | cytosol | 4.3.2.2 | WP_073507930.1 | -
Phosphoribosylaminoimidazolecarboxamide formyltransferase | 10-Formyltetrahydrofolate + 5-Amino-1-(5-Phospho-D-ribosyl)imidazole-4-carboxamide <=> 5-Formamido-1-(5-phospho-D-ribosyl)imidazole-4-carboxamide + 5,6,7,8-Tetrahydrofolate | cytosol | 2.1.2.3 | WP_073507574.1 | -
IMP cyclohydrolase | H2O + IMP <=> 5-Formamido-1-(5-phospho-D-ribosyl)imidazole-4-carboxamide | cytosol | 3.5.4.10 | WP_073507574.1 | -
Phosphoribosylglycinamide formyltransferase | 10-Formyltetrahydrofolate + N1-(5-Phospho-D-ribosyl)glycinamide <=> N2-Formyl-N1-(5-phospho-D-ribosyl)glycinamide + H+ + 5,6,7,8-Tetrahydrofolate | cytosol | 2.1.2.2 | WP_073507575.1 | -
Phosphoribosylformylglycinamidine synthase | ATP + N2-Formyl-N1-(5-phospho-D-ribosyl)glycinamide + L-Glutamine + H2O => ADP + 2-(Formamido)-N1-(5-phospho-D-ribosyl)acetamidine + L-Glutamate + H+ + Phosphate | cytosol | 6.3.5.3 | WP_073507579.1 | -
Phosphoribosylaminoimidazole synthase | ATP + 2-(Formamido)-N1-(5-phospho-D-ribosyl)acetamidine => ADP + 5-amino-1-(5-phospho-D-ribosyl)imidazole + 2 H+ + Phosphate | cytosol | 6.3.3.1 | WP_066899848.1 | -
CTP synthase (glutamine) | ATP + L-Glutamine + H2O + UTP => ADP + CTP + L-Glutamate + 2 H+ + Phosphate | cytosol | 6.3.4.2 | WP_073507582.1 | -
Glutamine phosphoribosyldiphosphate amidotransferase | L-Glutamine + H2O + 5-Phospho-alpha-D-ribose 1-diphosphate => L-Glutamate + Diphosphate + 5-Phospho-beta-D-ribosylamine | cytosol | 2.4.2.14 | WP_073507576.1 | -
Phosphoribosylglycinamide synthase | ATP + Glycine + 5-Phospho-beta-D-ribosylamine <=> ADP + N1-(5-Phospho-D-ribosyl)glycinamide + H+ + Phosphate | cytosol | 6.3.4.13 | WP_066899854.1 | -
IMP dehydrogenase | H2O + IMP + NAD+ => H+ + NADH + Xanthosine 5'-phosphate | cytosol | 1.1.1.205 | WP_066901231.1 | -
GMP synthase | ATP + Ammonium + Xanthosine 5'-phosphate => AMP + GMP + 2 H+ + Diphosphate | cytosol | 6.3.5.2 | WP_073508288.1 | -
Guanylate kinase  GMPdATP | DATP + GMP <=> DADP + GDP | cytosol | 2.7.4.8 | WP_073507976.1 | -
GMP synthase | ATP + L-Glutamine + H2O + Xanthosine 5'-phosphate => AMP + L-Glutamate + GMP + 2 H+ + Diphosphate | cytosol | 6.3.5.2 | WP_073508288.1 | -
Phosphoribosylaminoimidazolesuccinocarboxamide synthase | 5-amino-1-(5-phospho-D-ribosyl)imidazole-4-carboxylate + L-Aspartate + ATP => (S)-2-[5-Amino-1-(5-phospho-D-ribosyl)imidazole-4-carboxamido]succinate + ADP + H+ + Phosphate | cytosol | 6.3.2.6 | WP_073507577.1 | -

Genes: WP_073507930.1, WP_073507929.1, WP_073507574.1, WP_073507582.1, WP_073507575.1, WP_073507976.1, WP_073507576.1, WP_073508288.1, WP_066901231.1, WP_066899854.1, WP_066899848.1, WP_073507577.1, WP_073507579.1

Subsystem: Purine and Pyrimidine Biosynthesis